L-tyrosine biosynthesis in Lapillicoccus jejuensis

Class: Amino-acid biosynthesis. Proteins placed by automatic annotation (unreviewed entries).

Sub-pathway: (4-hydroxyphenyl)pyruvate from prephenate (NAD(+) route)
Step 1 of 1: prephenate dehydrogenase (EC 1.3.1.12). Genes: FB458_3567 (A0A542E579)
  prephenate + NAD(+) = 3-(4-hydroxyphenyl)pyruvate + CO2 + NADH [RHEA:13869]
